Bordetella parapertussis H904
=============================

Carbohydrate-active enzymes of this genome, by CAZy family (locus or protein name [GenBank protein]).
Taxonomy ID: 519
Lineage: cellular organisms; Bacteria; Pseudomonadati; Pseudomonadota; Betaproteobacteria; Burkholderiales; Alcaligenaceae; Bordetella
Glycoside Hydrolases (GH) in 16 proteins; GlycosylTransferases (GT) in 38 proteins; Carbohydrate Esterases (CE) in 3 proteins; Carbohydrate-Binding Modules (CBM) in 4 proteins

GH3
  BBB43_08865 [AOB38934.1]
GH13
  BBB43_14645 (fragment) [AOB39920.1]
GH23
  BBB43_05800 [AOB38411.1]
  BBB43_01035 [AOB41295.1]
GH23+CBM50+CBM50
  BBB43_19390 [AOB40756.1]
GH31
  BBB43_18795 [AOB40653.1]
GH73
  BBB43_07485 [AOB38700.1]
GH77
  BBB43_14655 [AOB39921.1]
GH102
  BBB43_20955 [AOB41034.1]
GH103
  BBB43_15730 [AOB40104.1]
  BBB43_16020 [AOB41488.1]
GHnc
  BBB43_12085 [AOB39492.1]
  BBB43_20405 [AOB40938.1]
  BBB43_07810 [AOB38756.1]
GT1
  BBB43_02435 [AOB37831.1]
GT2
  BBB43_19325 [AOB40744.1]
  BBB43_11680 [AOB39428.1]
  BBB43_08570 [AOB38887.1]
  BBB43_14985 (fragment) [AOB41470.1]
  BBB43_18135 [AOB40534.1]
GT4
  BBB43_00775 [AOB37537.1]
  BBB43_03955 [AOB38097.1]
  BBB43_00995 [AOB37577.1]
  BBB43_21325 [AOB41101.1]
  BBB43_00460 [AOB37479.1]
  BBB43_08590 [AOB38891.1]
  BBB43_00740 [AOB41290.1]
  BBB43_03965 [AOB38099.1]
  BBB43_08575 [AOB38888.1]
  BBB43_08560 [AOB38885.1]
  BBB43_03975 [AOB38101.1]
  BBB43_00695 [AOB37523.1]
  BBB43_00760 [AOB37534.1]
  BBB43_03970 [AOB38100.1]
  BBB43_14965 (TviE) [AOB39977.1]
  BBB43_01100 [AOB37594.1]
GT5
  BBB43_14615 [AOB39918.1]
GT9
  BBB43_00800 [AOB37542.1]
  BBB43_08605 [AOB38894.1]
GT19
  BBB43_07720 [AOB38741.1]
GT28
  BBB43_18925 [AOB40677.1]
GT30
  BBB43_00805 [AOB37543.1]
GT51
  BBB43_13020 [AOB39652.1]
  BBB43_19835 [AOB40834.1]
  BBB43_00375 [AOB37464.1]
  BBB43_08175 [AOB38818.1]
GT104
  BBB43_12065 [AOB39488.1]
GT107+GT107
  BBB43_14940 (fragment) [AOB39972.1]
GT119
  BBB43_18930 [AOB40678.1]
  BBB43_20470 [AOB40949.1]
GT121
  BBB43_17515 [AOB40424.1]
GTnc
  BBB43_00670 [AOB37518.1]
CE4
  BBB43_03425 [AOB38001.1]
CE4+GH153
  BBB43_11685 [AOB39429.1]
CE11
  BBB43_18895 [AOB40671.1]
CBM48+GH13
  BBB43_14630 [AOB39919.1]
CBM50
  BBB43_15415 [AOB40048.1]
  BBB43_02515 [AOB37845.1]